EMBL GEMs Allosalinactinospora lopnorensis CA15 2: Tyrosine, Tryptophan, and Phenylalanine Metabolism
Organism: Allosalinactinospora lopnorensis CA15 2
19 reactions and 17 genes.
The model file names no subsystems; reactions are grouped by the subsystem or pathway that their identifiers have in BiGG, VMH, KEGG or MetaCyc, so a group may be only a fragment of its pathway.

- D-Erythrose 4-phosphate + H2O + Phosphoenolpyruvate -> 2-Dehydro-3-deoxy-D-arabino-heptonate 7-phosphate + Phosphate in the cytosol. 3-deoxy-D-arabino-heptulosonate 7-phosphate synthetase (EC 2.5.1.54), encoded by WP_046471010.1 or WP_046472020.1.
- 2-Dehydro-3-deoxy-D-arabino-heptonate 7-phosphate -> 3-Dehydroquinate + Phosphate in the cytosol. 3-dehydroquinate synthase (EC 4.2.3.4), encoded by WP_046472065.1.
- 3-Dehydroquinate -> 3-Dehydroshikimate + H2O in the cytosol. 3-dehydroquinate dehydratase, irreversible (EC 4.2.1.10), encoded by WP_046468221.1.
- 3-Dehydroshikimate + H+ + NADPH <-> NADP+ + Shikimate in the cytosol. Shikimate dehydrogenase (EC 1.1.1.282), encoded by WP_046470237.1.
- ATP + Shikimate -> ADP + H+ + Shikimate 5-phosphate in the cytosol. Shikimate kinase (EC 2.7.1.71), encoded by WP_046472066.1.
- Phosphoenolpyruvate + Shikimate 5-phosphate <-> 5-O-(1-Carboxyvinyl)-3-phosphoshikimate + Phosphate in the cytosol. 3-phosphoshikimate 1-carboxyvinyltransferase (EC 2.5.1.19), encoded by WP_046470344.1.
- 5-O-(1-Carboxyvinyl)-3-phosphoshikimate -> Chorismate + Phosphate in the cytosol. Chorismate synthase (EC 4.2.3.5), no gene assigned.
- Chorismate + L-Glutamine -> Anthranilate + L-Glutamate + H+ + Pyruvate in the cytosol. Anthranilate synthase (EC 4.1.3.27), encoded by WP_046471977.1.
- Anthranilate + 5-Phospho-alpha-D-ribose 1-diphosphate -> Diphosphate + N-(5-Phospho-D-ribosyl)anthranilate in the cytosol. Anthranilate phosphoribosyltransferase (EC 2.4.2.18), no gene assigned.
- N-(5-Phospho-D-ribosyl)anthranilate -> 1-(2-Carboxyphenylamino)-1-deoxy-D-ribulose 5-phosphate in the cytosol. Phosphoribosylanthranilate isomerase (irreversible) (EC 5.3.1.24), no gene assigned.
- 1-(2-Carboxyphenylamino)-1-deoxy-D-ribulose 5-phosphate + H+ -> C'-(3-Indolyl)-glycerol 3-phosphate + CO2 + H2O in the cytosol. Indole-3-glycerol-phosphate synthase (EC 4.1.1.48), encoded by WP_046471671.1.
- C'-(3-Indolyl)-glycerol 3-phosphate + L-Serine -> Glyceraldehyde 3-phosphate + H2O + L-Tryptophan in the cytosol. Tryptophan synthase (indoleglycerol phosphate) (EC 4.2.1.20), encoded by WP_046471669.1 and WP_046471670.1.
- C'-(3-Indolyl)-glycerol 3-phosphate -> Glyceraldehyde 3-phosphate + Indole in the cytosol. Tryptophan synthase (indoleglycerol phosphate) (EC 4.2.1.20), encoded by WP_046471669.1 and WP_046471670.1.
- Indole + L-Serine -> H2O + L-Tryptophan in the cytosol. Tryptophan synthase (indole) (EC 4.2.1.20), encoded by WP_046471669.1 and WP_046471670.1.
- 2-Oxoglutarate + L-Phenylalanine <-> L-Glutamate + Phenylpyruvate in the cytosol. Phenylalanine transaminase (EC 2.6.1.9), encoded by WP_046468162.1 or WP_046470615.1 or WP_046471500.1 or WP_046472361.1.
- 2-Oxoglutarate + L-Tyrosine <-> 3-(4-Hydroxyphenyl)pyruvate + L-Glutamate in the cytosol. Tyrosine transaminase (EC 2.6.1.1, 2.6.1.5, 2.6.1.57), encoded by WP_046468162.1 or WP_046470615.1 or WP_046471500.1.
- 3-(4-Hydroxyphenyl)pyruvate + CoA + Ferredoxin (oxidized form 4:2) <-> CO2 + H+ + 4 Hydroxyphenylacetyl CoA C29H42N7O18P3S + Ferredoxin (reduced form 4:2) in the cytosol. Indolepyruvate ferredoxin oxidoreductase (hydroxyphenylpyvurate), no gene assigned.
- Chorismate -> Prephenate in the cytosol. Chorismate mutase (EC 5.4.99.5), encoded by WP_046471010.1 or WP_046471173.1.
- H+ + Prephenate -> CO2 + H2O + Phenylpyruvate in the cytosol. Prephenate dehydratase (EC 4.2.1.91), encoded by WP_046469187.1.

Genes: WP_046471977.1, WP_046471010.1, WP_046471173.1, WP_046472020.1, WP_046472065.1, WP_046468221.1, WP_046471671.1, WP_046468162.1, WP_046470615.1, WP_046471500.1, WP_046472361.1, WP_046469187.1, WP_046470344.1, WP_046470237.1, WP_046472066.1, WP_046471669.1, WP_046471670.1